DUMP biosynthesis in Rodentibacter genomosp. 2

Class: Pyrimidine metabolism. Proteins placed by automatic annotation (unreviewed entries).

Sub-pathway: dUMP from dCTP (dUTP route)
Step 1 of 2: dCTP deaminase (EC 3.5.4.13). Genes: dcd (BKK55_03420, A0A1V3JN68)
  dCTP + H2O + H(+) = dUTP + NH4(+) [RHEA:22680]
Step 2 of 2: dUTP diphosphatase (EC 3.6.1.23). Genes: dut (BKK55_10420, A0A1V3JBS5)
  dUTP + H2O = dUMP + diphosphate + H(+) [RHEA:10248]
